AGORA2 Enterococcus caccae ATCC BAA 1240: Ubiquinone and other terpenoid-quinone biosynthesis
Organism: Enterococcus caccae ATCC BAA 1240
20 reactions and 10 genes.

reaction | equation | compartment | EC | gene rule | PMID
Hydroxybenzoate octaprenyltransferase | 4-hydroxybenzoate + all-trans-Octaprenyl diphosphate → 3-Octaprenyl-4-hydroxybenzoate + Diphosphate | cytosol | 2.5.1.39 | - | -
Octaprenyl-hydroxybenzoate decarboxylase | 3-Octaprenyl-4-hydroxybenzoate + H+ → 2-Octaprenylphenol + CO2 | cytosol | 4.1.1.- | - | -
2-Octaprenylphenol hydroxylase (anaerobic) | 2-Octaprenylphenol + 2 ATP + 3 H2O + NAD+ → 2-Octaprenyl-6-hydroxyphenol + 2 ADP + 3 H+ + NADH + 2 phosphate | cytosol | - | - | -
2-octaprenyl-6-hydroxyphenol methylase | 2-Octaprenyl-6-hydroxyphenol + S-Adenosyl-L-methionine → 2-Octaprenyl-6-methoxyphenol + S-Adenosyl-L-homocysteine + H+ | cytosol | 2.1.1.222, 2.1.1.64 | - | -
2-octaprenyl-6-methoxyphenol hydroxylase (anaerobic) | 2-Octaprenyl-6-methoxyphenol + 2 ATP + 3 H2O + NAD+ → 2-Octaprenyl-6-methoxy-1,4-benzoquinol + 2 ADP + 3 H+ + NADH + 2 phosphate | cytosol | 1.14.13.- | - | -
2-Octaprenyl-6-methoxy-benzoquinol methylase | 2-Octaprenyl-6-methoxy-1,4-benzoquinol + S-Adenosyl-L-methionine → 2-Octaprenyl-3-methyl-6-methoxy- 1,4-benzoquinol + S-Adenosyl-L-homocysteine + H+ | cytosol | 2.1.1.201 | - | -
2-Octaprenyl-3-methyl-6-methoxy-1,4-benzoquinol hydroxylase (anaerobic) | 2-Octaprenyl-3-methyl-6-methoxy- 1,4-benzoquinol + 2 ATP + 3 H2O + NAD+ → 2-Octaprenyl-3-methyl-5-hydroxy-6-methoxy-1,4-benzoquinol + 2 ADP + 3 H+ + NADH + 2 phosphate | cytosol | 1.14.13.- | - | -
3-Dimethylubiquinonol 3-methyltransferase | 2-Octaprenyl-3-methyl-5-hydroxy-6-methoxy-1,4-benzoquinol + S-Adenosyl-L-methionine → S-Adenosyl-L-homocysteine + H+ + Ubiquinol-8 | cytosol | 2.1.1.64 | - | -
S-adenosylmethione:2-demthylmenaquinone methyltransferase (menaquinone 8) | 2-Demethylmenaquinone 8 + S-Adenosyl-L-methionine ⇌ S-Adenosyl-L-homocysteine + H+ + Menaquinone 8 | cytosol | - | g.30368.CDS.2655 | -
2-heptaprenyl-1,4-naphthoquinone methyltransferase (EC 2.1.1.163) | S-Adenosyl-L-methionine + Demethylphylloquinone ⇌ S-Adenosyl-L-homocysteine + H+ + phylloquinone | cytosol | 2.1.1.- | g.30368.CDS.2655 | -
isochorismate synthase | chorismate ⇌ Isochorismate | cytosol | 5.4.99.6 | 1158612.4.2513.peg | -
2-succinyl-5-enolpyruvyl-6-hydroxy-3-cyclohexene-1-carboxylic-acid synthase | 2-Oxoglutarate + H+ + Isochorismate → 2-Succinyl-5-enolpyruvyl-6-hydroxy-3-cyclohexene-1-carboxylate + CO2 | cytosol | 2.2.1.9 | 1158612.4.2512.peg | -
2-succinyl-6-hydroxy-2,4-cyclohexadiene-1-carboxylate synthase | 2-Succinyl-5-enolpyruvyl-6-hydroxy-3-cyclohexene-1-carboxylate → 2-Succinyl-6-hydroxy-2,4-cyclohexadiene-1-carboxylate + Pyruvate | cytosol | 4.2.99.20 | 1158612.4.2511.peg | -
O-succinylbenzoate-CoA synthase | 2-Succinyl-6-hydroxy-2,4-cyclohexadiene-1-carboxylate → H2O + o-Succinylbenzoate | cytosol | 4.2.1.- | 1158612.4.2510.peg | -
o-succinylbenzoate-CoA ligase | ATP + CoA + o-Succinylbenzoate → AMP + Diphosphate + O-Succinylbenzoyl-CoA | cytosol | 6.2.1.26 | 1158612.4.2514.peg | -
1,4-dihydroxy-2-naphthoyl-CoA synthase | H+ + O-Succinylbenzoyl-CoA → 1,4-Dihydroxy-2-naphthoyl-CoA + H2O | cytosol | - | 1158612.3.peg.71 | -
naphthoate synthase | O-Succinylbenzoyl-CoA → CoA + 1,4-Dihydroxy-2-naphthoate | cytosol | 4.1.3.36 | 1158612.4.2515.peg | -
1,4-dihydroxy-2-naphthoate octaprenyltransferase (EC 2.5.1.74) | 1,4-Dihydroxy-2-naphthoate + Phytyl diphosphate ⇌ CO2 + Demethylphylloquinone + H+ + Diphosphate | cytosol | 2.5.1.74 | g.30368.CDS.1383 | -
1,4-dihydroxy-2-naphthoate octaprenyltransferase | 1,4-Dihydroxy-2-naphthoate + all-trans-Octaprenyl diphosphate → 2-Demethylmenaquinone 8 + CO2 + H+ + Diphosphate | cytosol | - | 1158612.4.1534.peg | -
1,4-dihydroxy-2-naphthoate octaprenyltransferase | 1,4-Dihydroxy-2-naphthoate + H+ + all-trans-Octaprenyl diphosphate → 2-Demethylmenaquinol 8 + CO2 + Diphosphate | cytosol | 2.5.1.74 | g.30368.CDS.1383 | -